Vitamin B6 metabolism - Mycosarcoma maydis
KEGG pathway uma00750
Organism: Mycosarcoma maydis (Eukaryotes > Fungi > Basidiomycetes > Ustilaginomycetes)
Projected from a reference pathway through KEGG orthologs, so not all of it need apply to this organism.
Only part of this genome's gene assignments is listed here.
Class: Metabolism > Metabolism of cofactors and vitamins

## Reactions
  2-Oxo-3-hydroxy-4-phosphobutanoate <=> O-Phospho-4-hydroxy-L-threonine. O-Phospho-4-hydroxy-L-threonine + 2-Oxoglutarate <=> 2-Oxo-3-hydroxy-4-phosphobutanoate + L-Glutamate (R05085, EC 2.6.1.52). Catalysed by phosphoserine aminotransferase: UMAG_05531.
  D-Ribose 5-phosphate + D-Glyceraldehyde 3-phosphate + L-Glutamine => Pyridoxal phosphate. D-Ribose 5-phosphate + D-Glyceraldehyde 3-phosphate + L-Glutamine <=> Pyridoxal phosphate + L-Glutamate + 3 H2O + Orthophosphate (R10089, EC 4.3.3.6). Catalysed by pyridoxal 5'-phosphate synthase pdxS subunit: UMAG_03824; pyridoxal 5'-phosphate synthase pdxT subunit: UMAG_10970.
  O-Phospho-4-hydroxy-L-threonine => 4-Hydroxy-L-threonine. O-Phospho-4-hydroxy-L-threonine + H2O <=> 4-Hydroxy-L-threonine + Orthophosphate (R05086, EC 4.2.3.1). Catalysed by threonine synthase: UMAG_11142.
  Pyridoxine <=> Pyridoxal. Pyridoxine + NADP+ <=> Pyridoxal + NADPH + H+ (R01708, EC 1.1.1.65). Catalysed by pyridoxine 4-dehydrogenase: UMAG_03233.
  Pyridoxal => Pyridoxal phosphate. ATP + Pyridoxal <=> ADP + Pyridoxal phosphate (R00174, EC 2.7.1.35). Catalysed by pyridoxine kinase: UMAG_10310.
  Pyridoxal phosphate => Pyridoxal. Pyridoxal phosphate + H2O <=> Pyridoxal + Orthophosphate (R00173, EC 3.1.3.74). Catalysed by pyridoxal phosphate phosphatase PHOSPHO2: UMAG_05204.
  Pyridoxine => Pyridoxine phosphate. ATP + Pyridoxine <=> ADP + Pyridoxine phosphate (R01909, EC 2.7.1.35). Catalysed by pyridoxine kinase: UMAG_10310.
  Pyridoxine phosphate => Pyridoxine. Pyridoxine + Orthophosphate <=> Pyridoxine phosphate + H2O (R01911, EC 3.1.3.74). Catalysed by pyridoxal phosphate phosphatase PHOSPHO2: UMAG_05204.
  Pyridoxamine => Pyridoxamine phosphate. ATP + Pyridoxamine <=> ADP + Pyridoxamine phosphate (R02493, EC 2.7.1.35). Catalysed by pyridoxine kinase: UMAG_10310.
  Pyridoxamine phosphate => Pyridoxamine. Pyridoxamine + Orthophosphate <=> Pyridoxamine phosphate + H2O (R02494, EC 3.1.3.74). Catalysed by pyridoxal phosphate phosphatase PHOSPHO2: UMAG_05204.

## Compounds on the reference map, across all species
Pyridoxal phosphate; Pyruvate; 2-Oxoglutarate; D-Glyceraldehyde 3-phosphate; D-Alanine; D-Ribulose 5-phosphate; D-Glutamate; Succinate semialdehyde; Pyridoxal; Glycolaldehyde; D-Erythrose 4-phosphate; Pyridoxine; Pyridoxamine; Pyridoxine phosphate; Pyridoxamine phosphate; 4-Pyridoxate; 4-Pyridoxolactone; 2-(Acetamidomethylene)succinate; 3-Hydroxy-2-methylpyridine-5-carboxylate; 4-Phospho-D-erythronate; 2-(Hydroxymethyl)-4-oxobutanoate; 3-Hydroxy-2-methylpyridine-4,5-dicarboxylate; 2-(Hydroxymethyl)-3-(acetamidomethylene)succinate; 3-Hydroxy-4-hydroxymethyl-2-methylpyridine-5-carboxylate; 2-Methyl-3-hydroxy-5-formylpyridine-4-carboxylate; Isopyridoxal; 5-Pyridoxolactone; 2-Oxo-3-hydroxy-4-phosphobutanoate; O-Phospho-4-hydroxy-L-threonine; 4-Hydroxy-L-threonine; 2-Amino-3-oxo-4-phosphonooxybutyrate; 3-Amino-2-oxopropyl phosphate

## Modules complete in this genome
  Pyridoxal phosphate biosynthesis, R5P + glyceraldehyde-3P + glutamine => pyridoxal-P (M00916)
